Regulon: LOC104813196 targets
Species: Tarenaya hassleriana
Database: PlantRegMap
Product: transcription factor E2FC-like
Method: promoter motif matches that lie in conserved elements or pass the FunTFBS conservation filter

Targets with a functional binding site (FunTFBS) (16):
LOC104826780, LOC104816617, LOC104807512, LOC104805326, LOC104803335, LOC104798543, LOC104809271, LOC104798597, LOC104807054, LOC104817312, LOC104804366, LOC104820847, LOC104820848, LOC104805371, LOC104825323, LOC104820085

Targets with a motif in a conserved element (88):
LOC104804402, LOC104819752, LOC104822651, LOC104819751, LOC104816367, LOC104799657, LOC104817719, LOC104819593, LOC104816091, LOC104827180, LOC104806124, LOC104817429, LOC104804979, LOC104819430, LOC104819632, LOC104808625, LOC104814638, LOC104815246, LOC104805366, LOC104826752, LOC104817833, LOC104809956, LOC104816736, LOC104802718, LOC104808932,
LOC104811388, LOC104811028, LOC104799931, LOC104799013, LOC104814368, LOC104815987, LOC104803262, LOC104817864, LOC104816292, LOC104817649, LOC104815148, LOC104804581, LOC104826751, LOC104809747, LOC104825811, LOC104817658, LOC104805591, LOC104802557, LOC104809493, LOC104801402, LOC104818042, LOC104818458, LOC104811932, LOC104799116, LOC104804207,
LOC104817224, LOC104812050, LOC104801409, LOC104799667, LOC104821525, LOC104818250, LOC104810728, LOC104814711, LOC104815585, LOC104819878, LOC104827509, LOC104827486, LOC104803295, LOC104802576, LOC104809207, LOC104801305, LOC104819934, LOC104800651, LOC104802088, LOC104802379, LOC104803547, LOC104820303, TRNAG-GCC, LOC104801968, LOC104799678,
LOC104817430, LOC104798937, LOC104811945, LOC104812462, LOC104818764, LOC104813348, LOC104809567, LOC104820406, LOC104817523, LOC104804088, LOC104820013, LOC104809952, LOC104809342
